Phenylalanine, tyrosine and tryptophan biosynthesis in Dysosmobacter welbionis
Subsystem of 2093857.46 (emmamglass/ProbioticsAndWomensHealth), a genome-scale metabolic model of Dysosmobacter welbionis. It holds 18 reactions and 18 genes.
The model file names no subsystems; reactions are grouped by the subsystem or pathway that their identifiers have in BiGG, VMH, KEGG or MetaCyc, so a group may be only a fragment of its pathway.
Identifiers like iva:Isova_1623 are KEGG genes, often of other species, which seem to stand in for this genome's matching genes.

1. ATP:shikimate 3-phosphotransferase, EC 2.7.1.71
   Shikimate + ATP ⇌ 3-phosphoshikimate + ADP + H+  (cytosol)
   Genes: iva:Isova_1623

2. 3-Phosphoshikimate 1-Carboxyvinyltransferase, EC 2.5.1.19
   Phosphoenolpyruvate + 3-phosphoshikimate → 5-O--1-Carboxyvinyl-3-phosphoshikimate + Phosphate  (cytosol)
   Genes: obj:EIO64_10805

3. Chorismate Synthase, EC 4.2.3.5
   5-O--1-Carboxyvinyl-3-phosphoshikimate → Phosphate + Chorismate  (cytosol)
   Genes: obj:EIO64_10810

4. Chorismate Mutase, EC 5.4.99.5
   Chorismate → Prephenate  (cytosol)
   Genes: obj:EIO64_10815 or obj:EIO64_17115

5. Prephenate Dehydratase, EC 4.2.1.51, 4.2.1.91
   Prephenate + H+ → Phenylpyruvate + H2O + CO2  (cytosol)
   Genes: obj:EIO64_10815 or dho:Dia5BBH33_14200 or bbay:A4V04_08065 or mmes:MMSR116_04655

6. L-arogenate:2-oxoglutarate aminotransferase, EC 2.6.1.57, 2.6.1.78
   Oxaloacetate + Pretyrosine ⇌ L-Aspartate + Prephenate  (cytosol)
   Genes: mdv:C5Q96_00430

7. Prephenate Dehydrogenase, EC 1.3.1.12
   NAD + Prephenate → NADH + CO2 + p-hydroxyphenylpyruvate  (cytosol)
   Genes: obj:EIO64_10795

8. ANS, EC 4.1.3.27
   L-Glutamine + Chorismate → Pyruvate + L-Glutamate + H+ + Anthranilate  (cytosol)
   Genes: sen:SACE_5354

9. Chorismate Pyruvate-Lyase (Amino-Accepting; Anthranilate-Forming), EC 4.1.3.27
   NH3 + Chorismate → H2O + Pyruvate + H+ + Anthranilate  (cytosol)
   Genes: sen:SACE_5354

10. L-Arogenate hydro-lyase (decarboxylating), EC 4.2.1.51, 4.2.1.91
   Pretyrosine + H+ → L-Phenylalanine + H2O + CO2  (cytosol)
   Genes: obj:EIO64_10815 or dho:Dia5BBH33_14200 or bbay:A4V04_08065 or mmes:MMSR116_04655

11. 1-(2-Carboxyphenylamino)-1-deoxy-D-ribulose-5-phosphate, EC 4.1.1.48
   1-(2-carboxyphenylamino)-1-deoxyribulose 5-phosphate + H+ → H2O + CO2 + Indoleglycerol phosphate  (cytosol)
   Genes: dey:HYN24_12705

12. (1S,2R)-1-C-(Indol-3-Yl)Glycerol 3-Phosphate D-Glyceraldehyde-3-Phosphate-Lyase, EC 4.1.2.8, 4.2.1.20
   Indoleglycerol phosphate ⇌ Glyceraldehyde3-phosphate + indol  (cytosol)
   Genes: obj:EIO64_01680

13. L-Serine hydro-lyase (adding indoleglycerol-phosphate), EC 4.2.1.122, 4.2.1.20
   L-Serine + indol → L-Tryptophan + H2O  (cytosol)
   Genes: obj:EIO64_01680

14. Shikimate 5-Dehydrogenase, EC 1.1.1.25, 1.1.1.282
   NADP + Shikimate ⇌ NADPH + H+ + 3-Dehydroshikimate  (cytosol)
   Genes: obj:EIO64_10820

15. 3-DEHYDROQUINATE-DEHYDRATASE-RXN, EC 4.2.1.10
   5-Dehydroquinate ⇌ 3-Dehydroshikimate + H2O  (cytosol)
   Genes: obj:EIO64_10825

16. Dahpsyn-Rxn.N, EC 2.5.1.54, 4.1.2.15
   H2O + Phosphoenolpyruvate + D-Erythrose4-phosphate → DAHP + Phosphate  (cytosol)
   Genes: obj:EIO64_10790

17. 3-Dehydroquinate-Synthase-Rxn.D, EC 4.2.3.4
   DAHP → Phosphate + 5-Dehydroquinate  (cytosol)
   Genes: obj:EIO64_10800

18. 2-amino-3,7-dideoxy-D-threo-hept-6-ulosonate synthase, EC 2.2.1.-, 2.2.1.10, 4.1.2.-
   6-deoxy-5-ketofructose 1-phosphate + L-Aspartate4-semialdehyde ⇌ Hydroxypyruvaldehyde phosphate + 2-Amino-3,7-dideoxy-D-threo-hept-6-ulosonic acid  (cytosol)
   Genes: dov:DSCO28_33870

Genes: iva:Isova_1623, obj:EIO64_01680, obj:EIO64_10815, dho:Dia5BBH33_14200, bbay:A4V04_08065, mmes:MMSR116_04655, obj:EIO64_17115, obj:EIO64_10825, dey:HYN24_12705, mdv:C5Q96_00430, obj:EIO64_10820, obj:EIO64_10790, dov:DSCO28_33870, obj:EIO64_10800, obj:EIO64_10805, obj:EIO64_10795, sen:SACE_5354, obj:EIO64_10810